AMP biosynthesis via de novo pathway in Ruminiclostridium hungatei

Class: Purine metabolism. Proteins placed by automatic annotation (unreviewed entries).

Sub-pathway: AMP from IMP
Step 1 of 2: adenylosuccinate synthase (EC 6.3.4.4). Genes: purA (CLHUN_39350, A0A1V4SE58)
  IMP + L-aspartate + GTP = N(6)-(1,2-dicarboxyethyl)-AMP + GDP + phosphate + 2 H(+) [RHEA:15753]
Step 2 of 2: adenylosuccinate lyase (EC 4.3.2.2). Genes: purB (CLHUN_36120, A0A1V4SGT6)
  (2S)-2-[5-amino-1-(5-phospho-beta-D-ribosyl)imidazole-4-carboxamido]succinate = 5-amino-1-(5-phospho-beta-D-ribosyl)imidazole-4-carboxamide + fumarate [RHEA:23920]
  N(6)-(1,2-dicarboxyethyl)-AMP = fumarate + AMP [RHEA:16853]
